# Pentose phosphate pathway - Polynucleobacter paneuropaeus
KEGG pathway poh00030
Organism: Polynucleobacter paneuropaeus (Prokaryotes > Bacteria > Betaproteobacteria > Polynucleobacter)
Derived from the reference map by orthology, which does not show that the pathway is active here.
Class: Metabolism > Carbohydrate metabolism

## Pentose phosphate pathway, non-oxidative phase, fructose-6P => ribose-5P (module M00007, complete in this genome)
1. D-Fructose 6-phosphate + D-Glyceraldehyde 3-phosphate <=> D-Erythrose 4-phosphate + D-Xylulose 5-phosphate (R01067, EC 2.2.1.1). Catalysed by transketolase: tkt (DPM16_01220).
2. D-Erythrose 4-phosphate + D-Fructose 6-phosphate <=> Sedoheptulose 7-phosphate + D-Glyceraldehyde 3-phosphate. Sedoheptulose 7-phosphate + D-Glyceraldehyde 3-phosphate <=> D-Erythrose 4-phosphate + D-Fructose 6-phosphate (R08575, EC 2.2.1.2). Catalysed by transaldolase: tal (DPM16_03590).
3. Sedoheptulose 7-phosphate + D-Glyceraldehyde 3-phosphate <=> D-Ribose 5-phosphate + D-Xylulose 5-phosphate (R01641, EC 2.2.1.1). Catalysed by transketolase: tkt.
4. D-Xylulose 5-phosphate <=> D-Ribulose 5-phosphate. D-Ribulose 5-phosphate <=> D-Xylulose 5-phosphate (R01529, EC 5.1.3.1). Catalysed by ribulose-phosphate 3-epimerase: DPM16_00815.
5. D-Ribulose 5-phosphate <=> D-Ribose 5-phosphate. D-Ribose 5-phosphate <=> D-Ribulose 5-phosphate (R01056, EC 5.3.1.6). Catalysed by ribose 5-phosphate isomerase A: DPM16_03595.

## Pentose phosphate pathway (Pentose phosphate cycle) (module M00004, partly present)
1. beta-D-Glucose 6-phosphate => D-Glucono-1,5-lactone 6-phosphate. Reaction R02736 or R10907. No gene is listed for this step.
2. D-Glucono-1,5-lactone 6-phosphate => 6-Phospho-D-gluconate. Reaction R02035. No gene is listed for this step.
3. 6-Phospho-D-gluconate => D-Ribulose 5-phosphate. Reaction R01528 or R10221. No gene is listed for this step.
4. D-Ribulose 5-phosphate <=> D-Xylulose 5-phosphate. Reaction R01529 (DPM16_00815), as in step 4 of module M00007.
5. From the product of step 3: D-Ribulose 5-phosphate <=> D-Ribose 5-phosphate. Reaction R01056 (DPM16_03595), as in step 5 of module M00007.
6. D-Ribose 5-phosphate + D-Xylulose 5-phosphate <=> Sedoheptulose 7-phosphate + D-Glyceraldehyde 3-phosphate. Reaction R01641 (tkt), as in step 3 of module M00007.
7. Sedoheptulose 7-phosphate + D-Glyceraldehyde 3-phosphate <=> D-Erythrose 4-phosphate + D-Fructose 6-phosphate. Reaction R08575 (tal), as in step 2 of module M00007.
8. D-Erythrose 4-phosphate + D-Xylulose 5-phosphate <=> D-Fructose 6-phosphate + D-Glyceraldehyde 3-phosphate. Reaction R01067 (tkt), as in step 1 of module M00007.
9. D-Fructose 6-phosphate <=> alpha-D-Glucose 6-phosphate. alpha-D-Glucose 6-phosphate <=> D-Fructose 6-phosphate (R13199, EC 5.3.1.9). Catalysed by glucose-6-phosphate isomerase: DPM16_05280.
10. alpha-D-Glucose 6-phosphate <=> beta-D-Glucose 6-phosphate (R02739, EC 5.3.1.9). Catalysed by glucose-6-phosphate isomerase: DPM16_05280.

## Further reactions
* D-Fructose 1,6-bisphosphate <=> D-Glyceraldehyde 3-phosphate. D-Fructose 1,6-bisphosphate <=> Glycerone phosphate + D-Glyceraldehyde 3-phosphate (R01068, EC 4.1.2.13). Catalysed by fructose-bisphosphate aldolase, class II: DPM16_06945.
* D-Ribose 5-phosphate <=> 5-Phospho-alpha-D-ribose 1-diphosphate. ATP + D-Ribose 5-phosphate <=> AMP + 5-Phospho-alpha-D-ribose 1-diphosphate (R01049, EC 2.7.6.1). Catalysed by ribose-phosphate pyrophosphokinase: DPM16_07400.
* D-Fructose 1,6-bisphosphate => D-Fructose 6-phosphate. D-Fructose 1,6-bisphosphate + H2O <=> D-Fructose 6-phosphate + Orthophosphate (R00762, EC 3.1.3.11). Catalysed by fructose-1,6-bisphosphatase I: DPM16_02485.
* alpha-D-Glucose 6-phosphate <=> beta-D-Fructose 6-phosphate (R02740, EC 5.3.1.9). Catalysed by glucose-6-phosphate isomerase: DPM16_05280.
* D-Gluconic acid <=> 2-Keto-D-gluconic acid. D-Gluconic acid + NADP+ <=> 2-Keto-D-gluconic acid + NADPH + H+ (R01739, EC 1.1.1.215). Catalysed by glyoxylate/hydroxypyruvate/2-ketogluconate reductase: DPM16_05945.
* D-Glycerate => 2-Phospho-D-glycerate. D-Glycerate + ATP <=> 2-Phospho-D-glycerate + ADP (R08572, EC 2.7.1.165). Catalysed by glycerate 2-kinase: DPM16_07240.
* alpha-D-Ribose 1-phosphate <=> D-Ribose 5-phosphate (R01057, EC 5.4.2.2). Catalysed by phosphomannomutase / phosphoglucomutase: DPM16_05285.

## Modules complete in this genome
* PRPP biosynthesis, ribose-5P => PRPP (M00005)
* Pentose phosphate pathway, non-oxidative phase, fructose-6P => ribose-5P (M00007)
